Succinyl-CoA degradation in Ameiurus melas

Class: Ketone metabolism. Proteins placed by automatic annotation (unreviewed entries).

Sub-pathway: acetoacetyl-CoA from succinyl-CoA
Step 1 of 1: 3-oxoacid CoA-transferase (EC 2.8.3.5). Genes: AMELA_G00284030 (A0A7J5ZI54)
  a 3-oxo acid + succinyl-CoA = a 3-oxoacyl-CoA + succinate [RHEA:24564]
  acetoacetate + succinyl-CoA = acetoacetyl-CoA + succinate [RHEA:25480]
